MapMan bin: Chromatin organisation > post-translational histone modification > histone deacetylation > HD1 histone deacetylase family > class-I histone deacetylase activities > SNL-HDA19 histone deacetylase complex
Species: Prasinoderma coloniale
Database: MapMan bin assignment (PLAZA 5.0)
Identifier: 12.3.2.1.1.2
Parent bin: Chromatin organisation > post-translational histone modification > histone deacetylation > HD1 histone deacetylase family > class-I histone deacetylase activities
Child terms with annotated genes: Chromatin organisation > post-translational histone modification > histone deacetylation > HD1 histone deacetylase family > class-I histone deacetylase activities > SNL-HDA19 histone deacetylase complex > deacetylase component HDA19 (1); Chromatin organisation > post-translational histone modification > histone deacetylation > HD1 histone deacetylase family > class-I histone deacetylase activities > SNL-HDA19 histone deacetylase complex > associated component SAP30 (1); Chromatin organisation > post-translational histone modification > histone deacetylation > HD1 histone deacetylase family > class-I histone deacetylase activities > SNL-HDA19 histone deacetylase complex > associated component HDC1/Rxt3 (1)

Chromatin organisation > post-translational histone modification > histone deacetylation > HD1 histone deacetylase family > class-I histone deacetylase activities > SNL-HDA19 histone deacetylase complex > deacetylase component HDA19 (1):
- PRCOL_00000601

Chromatin organisation > post-translational histone modification > histone deacetylation > HD1 histone deacetylase family > class-I histone deacetylase activities > SNL-HDA19 histone deacetylase complex > associated component SAP30 (1):
PRCOL_00001432

Chromatin organisation > post-translational histone modification > histone deacetylation > HD1 histone deacetylase family > class-I histone deacetylase activities > SNL-HDA19 histone deacetylase complex > associated component HDC1/Rxt3 (1):
PRCOL_00004531
